Pathway: Valine, leucine and isoleucine biosynthesis - Mycolicibacter hiberniae
KEGG pathway mhib00290
Organism: Mycolicibacter hiberniae (Prokaryotes > Bacteria > Actinomycetota > Mycolicibacter)
The steps and any description are KEGG's general ones. This genome's genes are matched to them by orthology.
Class: Metabolism > Amino acid metabolism

Valine/isoleucine biosynthesis, pyruvate => valine / 2-oxobutanoate => isoleucine (module M00019, complete in this genome):
Step 1: Pyruvate => (S)-2-Acetolactate. (S)-2-Acetolactate + CO2 <=> 2 Pyruvate (R00226, EC 2.2.1.6). Catalysed by acetolactate synthase I/II/III large subunit: MHIB_01330, MHIB_02410, ilvB (MHIB_10660), MHIB_15230, ilvB1 (MHIB_21520); acetolactate synthase I/III small subunit: ilvH (MHIB_21510).
Step 2: (S)-2-Acetolactate <=> 3-Hydroxy-3-methyl-2-oxobutanoic acid (R05071, EC 1.1.1.86). Catalysed by ketol-acid reductoisomerase: ilvC (MHIB_21500).
Step 3: 3-Hydroxy-3-methyl-2-oxobutanoic acid <=> (R)-2,3-Dihydroxy-3-methylbutanoate. (R)-2,3-Dihydroxy-3-methylbutanoate + NADP+ <=> 3-Hydroxy-3-methyl-2-oxobutanoic acid + NADPH + H+ (R04440, EC 1.1.1.86). Catalysed by ketol-acid reductoisomerase: ilvC.
* Alternative to steps 2-3: (S)-2-Acetolactate => (R)-2,3-Dihydroxy-3-methylbutanoate. (R)-2,3-Dihydroxy-3-methylbutanoate + NADP+ <=> (S)-2-Acetolactate + NADPH + H+ (R04439, EC 1.1.1.86). Catalysed by ketol-acid reductoisomerase: ilvC.
Step 4: (R)-2,3-Dihydroxy-3-methylbutanoate => 3-Methyl-2-oxobutanoic acid. (R)-2,3-Dihydroxy-3-methylbutanoate <=> 3-Methyl-2-oxobutanoic acid + H2O (R04441, EC 4.2.1.9). Catalysed by dihydroxy-acid dehydratase: ilvD (MHIB_33480).
Step 5: 3-Methyl-2-oxobutanoic acid => L-Valine. L-Valine + 2-Oxoglutarate <=> 3-Methyl-2-oxobutanoic acid + L-Glutamate (R01214, EC 2.6.1.42). Catalysed by branched-chain amino acid aminotransferase: ilvE (MHIB_11370).
Step 6: New starting compound: 2-Oxobutanoate => (S)-2-Aceto-2-hydroxybutanoate. Pyruvate + 2-Oxobutanoate <=> (S)-2-Aceto-2-hydroxybutanoate + CO2 (R08648, EC 2.2.1.6). Catalysed by acetolactate synthase I/II/III large subunit: MHIB_01330, MHIB_02410, ilvB, MHIB_15230, ilvB1; acetolactate synthase I/III small subunit: ilvH.
Step 7: (S)-2-Aceto-2-hydroxybutanoate <=> (R)-3-Hydroxy-3-methyl-2-oxopentanoate (R05069, EC 1.1.1.86). Catalysed by ketol-acid reductoisomerase: ilvC.
Step 8: (R)-3-Hydroxy-3-methyl-2-oxopentanoate <=> (R)-2,3-Dihydroxy-3-methylpentanoate. (R)-2,3-Dihydroxy-3-methylpentanoate + NADP+ <=> (R)-3-Hydroxy-3-methyl-2-oxopentanoate + NADPH + H+ (R05068, EC 1.1.1.86). Catalysed by ketol-acid reductoisomerase: ilvC.
Step 9: (R)-2,3-Dihydroxy-3-methylpentanoate => (S)-3-Methyl-2-oxopentanoic acid. (R)-2,3-Dihydroxy-3-methylpentanoate <=> (S)-3-Methyl-2-oxopentanoic acid + H2O (R05070, EC 4.2.1.9). Catalysed by dihydroxy-acid dehydratase: ilvD.
Step 10: (S)-3-Methyl-2-oxopentanoic acid => L-Isoleucine. L-Isoleucine + 2-Oxoglutarate <=> (S)-3-Methyl-2-oxopentanoic acid + L-Glutamate (R02199, EC 2.6.1.42). Catalysed by branched-chain amino acid aminotransferase: ilvE.

Leucine biosynthesis, 2-oxoisovalerate => 2-oxoisocaproate (module M00432, complete in this genome):
Step 1: 3-Methyl-2-oxobutanoic acid + Acetyl-CoA => alpha-Isopropylmalate. alpha-Isopropylmalate + CoA <=> Acetyl-CoA + 3-Methyl-2-oxobutanoic acid + H2O (R01213, EC 2.3.3.13). Catalysed by 2-isopropylmalate synthase: leuA (MHIB_37810).
Step 2: alpha-Isopropylmalate <=> (2R,3S)-3-Isopropylmalate. alpha-Isopropylmalate <=> 2-Isopropylmaleate + H2O (R03968, EC 4.2.1.33). Catalysed by 3-isopropylmalate/(R)-2-methylmalate dehydratase large subunit: leuC (MHIB_21230); 3-isopropylmalate/(R)-2-methylmalate dehydratase small subunit: leuD (MHIB_21220). Then: (2R,3S)-3-Isopropylmalate <=> 2-Isopropylmaleate + H2O (R04001, EC 4.2.1.33). Catalysed by 3-isopropylmalate/(R)-2-methylmalate dehydratase large subunit: leuC; 3-isopropylmalate/(R)-2-methylmalate dehydratase small subunit: leuD.
Step 3: (2R,3S)-3-Isopropylmalate => 4-Methyl-2-oxopentanoate. (2R,3S)-3-Isopropylmalate + NAD+ <=> (2S)-2-Isopropyl-3-oxosuccinate + NADH + H+ (R04426, EC 1.1.1.85). Catalysed by 3-isopropylmalate dehydrogenase: leuB (MHIB_21450). Then: 4-Methyl-2-oxopentanoate + CO2 <=> (2S)-2-Isopropyl-3-oxosuccinate (R01652). Non-enzymatic.

Isoleucine biosynthesis, pyruvate => 2-oxobutanoate (module M00535, partly present):
Step 1: Pyruvate => (R)-2-Methylmalate. Reaction R07399. No gene is listed for this step.
Step 2: (R)-2-Methylmalate => 2-Methylmaleate. (R)-2-Methylmalate <=> 2-Methylmaleate + H2O (R03896, EC 4.2.1.35). Catalysed by 3-isopropylmalate/(R)-2-methylmalate dehydratase large subunit: leuC; 3-isopropylmalate/(R)-2-methylmalate dehydratase small subunit: leuD.
Step 3: 2-Methylmaleate => D-erythro-3-Methylmalate. 2-Methylmaleate + H2O <=> D-erythro-3-Methylmalate (R03898, EC 4.2.1.35). Catalysed by 3-isopropylmalate/(R)-2-methylmalate dehydratase large subunit: leuC; 3-isopropylmalate/(R)-2-methylmalate dehydratase small subunit: leuD.
Step 4: D-erythro-3-Methylmalate => 2-Oxobutanoate. 2-Oxobutanoate + CO2 + NADH + H+ <=> D-erythro-3-Methylmalate + NAD+ (R00994, EC 1.1.1.85). Catalysed by 3-isopropylmalate dehydrogenase: leuB.

Further reactions:
* L-Threonine => 2-Oxobutanoate. L-Threonine <=> 2-Oxobutanoate + Ammonia (R00996, EC 4.3.1.19). Catalysed by threonine dehydratase: ilvA (MHIB_16250).
* 3-Methyl-2-oxobutanoic acid <=> L-Valine. L-Valine + Pyruvate <=> 3-Methyl-2-oxobutanoic acid + L-Alanine (R01215, EC 2.6.1.66). Catalysed by alanine-synthesizing transaminase: aspC (MHIB_38500).
* L-Leucine <=> 4-Methyl-2-oxopentanoate. L-Leucine + 2-Oxoglutarate <=> 4-Methyl-2-oxopentanoate + L-Glutamate (R01090, EC 2.6.1.42). Catalysed by branched-chain amino acid aminotransferase: ilvE.

Modules complete in this genome:
* Valine/isoleucine biosynthesis, pyruvate => valine / 2-oxobutanoate => isoleucine (M00019)
* Isoleucine biosynthesis, threonine => 2-oxobutanoate => isoleucine (M00570)
* Leucine biosynthesis, 2-oxoisovalerate => 2-oxoisocaproate (M00432)
